tetrapyrrole biosynthesis I (from glutamate)

Organism: Elaeis guineensis
Source: OilpalmCyc enzyme list, placed on PMN pathways by enzyme name (computationally predicted pathway/genome database)

Identifier: PWY-5188
Pathway class: Tetrapyrrole Biosynthesis
Part of: superpathay of heme b biosynthesis from glutamate
Linked pathways: uroporphyrinogen-III -> heme b biosynthesis II (oxygen-independent) -> siroheme biosynthesis
Evidence in the reference record: experimental

Summary (from the reference record of this pathway):
Tetrapyrroles are compounds whose molecules have four rings of the pyrrole type, generally linked together by single-atom bridges between the alpha positions of the five-membered pyrrole rings. Tetrapyrroles function as a metal-binding cofactor in many important enzymes, proteins and pigments, such as heme, chlorophyll, cobalamine (vitamin B12), siroheme, and cofator F430. The biosynthesis of all of these cofactors start in a similar manner, with the production of the intermediate uroporphyrinogen-III. This intermediate is an important branch point: its methylation directs it toward siroheme, cobalamin or cofactor F430 synthesis, while decarboxylation directs it toward the synthesis of heme and chlorophyll [PMID 14633982]. The tetrapyrrole biosynthetic pathway shown here, which starts with glutamate, is found in plants, many bacteria (including Escherichia coli), and the archaea. The bisynthetic pathway proceed proceed through the important intermediate uroporphyrinogen-III, which is a major branch point that leads to biosynthesis of different tetrapyrrole compounds.

Steps:
1. a tRNAglu + L-glutamate + ATP => an L-glutamyl-[tRNAGlu] + diphosphate + AMP (EC 6.1.1.17; GLURS-RXN)
   no enzyme is linked to this step in the database
2. an L-glutamyl-[tRNAGlu] + NADPH + H+ => (S)-4-amino-5-oxopentanoate + NADP+ + a tRNAglu (EC 1.2.1.70; GLUTRNAREDUCT-RXN)
   enzyme: glutamyl-tRNA reductase, encoded by p5.00_sc00071_p0122, p5.00_sc00567_p0009
3. (S)-4-amino-5-oxopentanoate => 5-aminolevulinate (EC 5.4.3.8; GSAAMINOTRANS-RXN)
   enzyme: glutamate-1-semialdehyde aminotransferase, encoded by p5.00_sc00057_p0026, p5.00_sc00138_p0018
4. 2 5-aminolevulinate => H+ + 2 H2O + porphobilinogen (EC 4.2.1.24; PORPHOBILSYNTH-RXN)
   enzyme: porphobilinogen synthase, encoded by p5.00_sc00010_p0051
5. 4 porphobilinogen + H2O => preuroporphyrinogen + 4 ammonium (EC 2.5.1.61; OHMETHYLBILANESYN-RXN)
   enzyme: hydroxymethylbilane synthase, encoded by p5.00_sc00010_p0116, p5.00_sc00181_p0031
6. preuroporphyrinogen => uroporphyrinogen-III + H2O (EC 4.2.1.75; UROGENIIISYN-RXN)
   enzyme: uroporphyrinogen-III synthase, encoded by p5.00_sc00001_p0908, p5.00_sc00031_p0094

Genes (9): p5.00_sc00071_p0122, p5.00_sc00567_p0009, p5.00_sc00057_p0026, p5.00_sc00138_p0018, p5.00_sc00010_p0051, p5.00_sc00010_p0116, p5.00_sc00181_p0031, p5.00_sc00001_p0908, p5.00_sc00031_p0094
